Pathway: Ether lipid metabolism - Gavia stellata (red-throated loon)
KEGG pathway gste00565
Organism: Gavia stellata (red-throated loon) (Eukaryotes > Animals > Birds > other Neoaves)
The steps and any description are KEGG's general ones. This genome's genes are matched to them by orthology.
Only part of this genome's gene assignments is listed here.
Class: Metabolism > Lipid metabolism

Sulfoglycolipids biosynthesis, ceramide/1-alkyl-2-acylglycerol => sulfatide/seminolipid (module M00067, complete in this genome)
1) N-Acylsphingosine => Galactosylceramide. UDP-alpha-D-galactose + N-Acylsphingosine <=> UDP + Galactosylceramide (R01500, EC 2.4.1.47). Catalysed by ceramide galactosyltransferase: UGT8 (104259532), 104264940.
2) Galactosylceramide => Sulfatide. 3'-Phosphoadenylyl sulfate + Galactosylceramide <=> Adenosine 3',5'-bisphosphate + Sulfatide (R04017, EC 2.8.2.11). Catalysed by galactosylceramide sulfotransferase: GAL3ST1 (104258176).
3) New starting compound: 1-Alkyl-2-acylglycerol => Galactosyl-1-alkyl-2-acylglycerol. 1-Alkyl-2-acylglycerol + UDP-alpha-D-galactose <=> Galactosyl-1-alkyl-2-acylglycerol + UDP (R10804, EC 2.4.1.47). Catalysed by ceramide galactosyltransferase: UGT8, 104264940.
4) Galactosyl-1-alkyl-2-acylglycerol => Seminolipid. 3'-Phosphoadenylyl sulfate + Galactosyl-1-alkyl-2-acylglycerol <=> Adenosine 3',5'-bisphosphate + Seminolipid (R10805, EC 2.8.2.11). Catalysed by galactosylceramide sulfotransferase: GAL3ST1.

Further reactions
  1-(1-Alkenyl)-sn-glycero-3-phosphocholine => sn-Glycero-3-phosphocholine. 1-(1-Alkenyl)-sn-glycero-3-phosphocholine + H2O <=> Aldehyde + sn-Glycero-3-phosphocholine (R02745, EC 3.3.2.2). Catalysed by alkenylglycerophosphocholine hydrolase: TMEM86A (104256673).
  sn-Glycero-3-phosphoethanolamine => 1-(1-Alkenyl)-sn-glycero-3-phosphoethanolamine. 1-(1-Alkenyl)-sn-glycero-3-phosphoethanolamine + H2O <=> Aldehyde + sn-Glycero-3-phosphoethanolamine (R03415, EC 3.3.2.2). Catalysed by alkenylglycerophosphocholine hydrolase: TMEM86A.
  O-1-Alk-1-enyl-2-acyl-sn-glycero-3-phosphoethanolamine => 1-(1-Alkenyl)-sn-glycero-3-phosphoethanolamine. O-1-Alk-1-enyl-2-acyl-sn-glycero-3-phosphoethanolamine + H2O <=> 1-(1-Alkenyl)-sn-glycero-3-phosphoethanolamine + Carboxylate (R07379, EC 3.1.1.4). Catalysed by secretory phospholipase A2: PLA2G12A (104250493), PLA2G10 (104252560), PLA2G1B (104255641), 104257456, 104257457, 104259891, PLA2G2E (104260015), PLA2G12B (104260467); cytosolic phospholipase A2: 104253439, 104257326, PLA2G4F (104257334), 104257345, 104257355; calcium-independent phospholipase A2: PLA2G6 (104256431).
  1-(1-Alkenyl)-sn-glycero-3-phosphoethanolamine => 1-(1-Alkenyl)-sn-glycero-3-phosphate. 1-(1-Alkenyl)-sn-glycero-3-phosphoethanolamine + H2O <=> 1-(1-Alkenyl)-sn-glycero-3-phosphate + Ethanolamine (R07388, EC 3.1.4.39). Catalysed by ectonucleotide pyrophosphatase/phosphodiesterase family member 2: ENPP2 (104256538); lysophospholipase D: GDPD1 (104251331).
  O-1-Alk-1-enyl-2-acyl-sn-glycero-3-phosphoethanolamine <=> 1-Alkenyl-2-acylglycerol. O-1-Alk-1-enyl-2-acyl-sn-glycero-3-phosphoethanolamine + CMP <=> 1-Alkenyl-2-acylglycerol + CDP-ethanolamine (R07384, EC 2.7.8.1). Catalysed by ethanolaminephosphotransferase: 104254864, SELENOI (104262001); choline/ethanolamine phosphotransferase: CEPT1 (104262130).
  O-1-Alk-1-enyl-2-acyl-sn-glycero-3-phosphoethanolamine => 2-Acyl-1-(1-alkenyl)-sn-glycero-3-phosphate. O-1-Alk-1-enyl-2-acyl-sn-glycero-3-phosphoethanolamine + H2O <=> 2-Acyl-1-(1-alkenyl)-sn-glycero-3-phosphate + Ethanolamine (R07385, EC 3.1.4.4). Catalysed by phospholipase D1/2: PLD1 (104257049); phospholipase D3/4: PLD4 (104250554), PLD3 (104263455).
  1-Alkyl-2-acetyl-sn-glycerol => 2-Acetyl-1-alkyl-sn-glycero-3-phosphocholine. CDP-choline + 1-Alkyl-2-acetyl-sn-glycerol <=> CMP + 2-Acetyl-1-alkyl-sn-glycero-3-phosphocholine (R04321, EC 2.7.8.2). Catalysed by diacylglycerol cholinephosphotransferase: CHPT1 (104258968); choline/ethanolamine phosphotransferase: CEPT1.
  2-Acetyl-1-alkyl-sn-glycero-3-phosphocholine => 1-Organyl-2-lyso-sn-glycero-3-phosphocholine. 2-Acetyl-1-alkyl-sn-glycero-3-phosphocholine + H2O <=> 1-Organyl-2-lyso-sn-glycero-3-phosphocholine + Acetate (R04452, EC 3.1.1.47). Catalysed by platelet-activating factor acetylhydrolase: PLA2G7 (104256247), PAFAH2 (104263296); platelet-activating factor acetylhydrolase IB subunit alpha: PAFAH1B1 (104255002); platelet-activating factor acetylhydrolase IB subunit beta/gamma: PAFAH1B2 (104254904).
  1-Organyl-2-lyso-sn-glycero-3-phosphocholine => 2-Acetyl-1-alkyl-sn-glycero-3-phosphocholine. Acetyl-CoA + 1-Organyl-2-lyso-sn-glycero-3-phosphocholine <=> CoA + 2-Acetyl-1-alkyl-sn-glycero-3-phosphocholine (R03437, EC 2.3.1.67). Catalysed by lysophosphatidylcholine acyltransferase / lyso-PAF acetyltransferase: LPCAT2 (104262275).
  1-Organyl-2-lyso-sn-glycero-3-phosphocholine => 1-Radyl-2-acyl-sn-glycero-3-phosphocholine. Acyl-CoA + 1-Organyl-2-lyso-sn-glycero-3-phosphocholine <=> CoA + 1-Radyl-2-acyl-sn-glycero-3-phosphocholine (R03438, EC 2.3.1.23). Catalysed by lysophosphatidylcholine acyltransferase / lyso-PAF acetyltransferase: LPCAT2.
  1-Radyl-2-acyl-sn-glycero-3-phosphocholine => 1-Organyl-2-lyso-sn-glycero-3-phosphocholine. 1-Radyl-2-acyl-sn-glycero-3-phosphocholine + H2O <=> 1-Organyl-2-lyso-sn-glycero-3-phosphocholine + Carboxylate (R07387, EC 3.1.1.4). Catalysed by secretory phospholipase A2: PLA2G12A, PLA2G10, PLA2G1B, 104257456, 104257457, 104259891, PLA2G2E, PLA2G12B; cytosolic phospholipase A2: 104253439, 104257326, PLA2G4F, 104257345, 104257355; calcium-independent phospholipase A2: PLA2G6.
  2-Acyl-1-alkyl-sn-glycero-3-phosphate => 1-Alkyl-2-acylglycerol. 2-Acyl-1-alkyl-sn-glycero-3-phosphate + H2O <=> 1-Alkyl-2-acylglycerol + Orthophosphate (R04162, EC 3.1.3.4). Catalysed by phospholipid phosphatase: PLPP2 (104254348), PLPP1 (104260447), PLPP3 (104261731).
  1-Alkyl-2-acylglycerol => 1-Alkyl-2-acylglycerophosphoethanolamine. CDP-ethanolamine + 1-Alkyl-2-acylglycerol <=> CMP + 1-Alkyl-2-acylglycerophosphoethanolamine (R06364, EC 2.7.8.1). Catalysed by ethanolaminephosphotransferase: 104254864, SELENOI; choline/ethanolamine phosphotransferase: CEPT1.
  1-Alkyl-2-acylglycerophosphoethanolamine => O-1-Alk-1-enyl-2-acyl-sn-glycero-3-phosphoethanolamine. 1-Alkyl-2-acylglycerophosphoethanolamine + 2 Ferrocytochrome b5 + Oxygen + 2 H+ <=> O-1-Alk-1-enyl-2-acyl-sn-glycero-3-phosphoethanolamine + 2 Ferricytochrome b5 + 2 H2O (R04571, EC 1.14.19.77). Catalysed by plasmanylethanolamine desaturase: PEDS1 (104252508).
  1-Alkyl-2-acylglycerol => 1-Radyl-2-acyl-sn-glycero-3-phosphocholine. 1-Alkyl-2-acylglycerol + CDP-choline <=> 1-Radyl-2-acyl-sn-glycero-3-phosphocholine + CMP (R07389, EC 2.7.8.2). Catalysed by diacylglycerol cholinephosphotransferase: CHPT1; choline/ethanolamine phosphotransferase: CEPT1.
  Acylglycerone phosphate => O-Alkylglycerone phosphate. Acylglycerone phosphate + Long-chain alcohol <=> O-Alkylglycerone phosphate + Long-chain acid anion (R04311, EC 2.5.1.26). Catalysed by alkyldihydroxyacetonephosphate synthase: AGPS (104261841).

Modules complete in this genome
  Sulfoglycolipids biosynthesis, ceramide/1-alkyl-2-acylglycerol => sulfatide/seminolipid (M00067)
